Organism: Ceratophyllum demersum
Source: MapMan bin assignment (PLAZA 5.0)

Genes assigned to this bin (1):
- CDE06G1238

MapMan bin: Cell cycle organisation > organellar DNA replication > RNA primer removal > plastidial RNA exonuclease
Identifier: 13.5.6.1
Parent bin: Cell cycle organisation > organellar DNA replication > RNA primer removal
